Organism: Ruminococcus albus 7 DSM 20455, genome GCF_000179635.2 (Clostridia); 8 of 12 orthologous groups of one pathway present.

- MetL1, Aspartate kinase (COG0527; EC 2.7.2.4): RUMAL_RS10555 (WP_013498733.1, 439 aa)
- Asd, Aspartate-semialdehyde dehydrogenase (COG0136; EC 1.2.1.11): RUMAL_RS11280 (WP_013498871.1, 361 aa)
- DapA, 4-hydroxy-tetrahydrodipicolinate synthase (COG0329; EC 4.3.3.7): RUMAL_RS11270 (WP_013498869.1, 298 aa)
- DapB, 4-hydroxy-tetrahydrodipicolinate reductase (COG0289; EC 1.17.1.8): RUMAL_RS11265 (WP_013498868.1, 252 aa)
- DapF, Diaminopimelate epimerase (COG0253; EC 5.1.1.7): RUMAL_RS12045 (WP_013498995.1, 1351 aa)
- LysA, Diaminopimelate decarboxylase (COG0019; EC 4.1.1.20): RUMAL_RS05260 (WP_013497743.1, 392 aa), RUMAL_RS14640 (WP_013499458.1, 381 aa), RUMAL_RS20135 (WP_013483922.1, 422 aa)
- ARO8, 2-aminoadipate aminotransferase (COG1167; EC 2.6.1.39): RUMAL_RS04660 (WP_013497615.1, 397 aa), RUMAL_RS04855 (WP_013497656.1, 426 aa)
- Saccharopine reductase, EC 1.5.1.10 (COG1748): RUMAL_RS04515 (WP_013497589.1, 360 aa), RUMAL_RS06265 (WP_013497922.1, 400 aa)
Not found in this genome: DapD (COG2171), AbgB (COG1473), LysX (COG0189), Lys2b (COG3320)

Pathway or system: Lysine biosynthesis.
